# Ubiquinone and other terpenoid-quinone biosynthesis - Burkholderia pyrrocinia
KEGG pathway bpyr00130
Organism: Burkholderia pyrrocinia (Prokaryotes > Bacteria > Betaproteobacteria > Burkholderia)
Derived from the reference map by orthology, which does not show that the pathway is active here.
Class: Metabolism > Metabolism of cofactors and vitamins

[Ubiquinone biosynthesis, prokaryotes, chorismate (+ polyprenyl-PP) => ubiquinol (module M00117, complete in this genome)]
(1) Chorismate <=> 4-Hydroxybenzoate. 4-Hydroxybenzoate + Pyruvate <=> Chorismate (R01302, EC 4.1.3.40). Catalysed by chorismate lyase: ABD05_01760; chorismate lyase / 3-hydroxybenzoate synthase: ABD05_03820.
(2) 4-Hydroxybenzoate + all-trans-Polyprenyl diphosphate => 4-Hydroxy-3-polyprenylbenzoate. all-trans-Polyprenyl diphosphate + 4-Hydroxybenzoate <=> 4-Hydroxy-3-polyprenylbenzoate + Diphosphate (R05000, EC 2.5.1.39). Catalysed by 4-hydroxybenzoate polyprenyltransferase: ABD05_09220.
(3) 4-Hydroxy-3-polyprenylbenzoate => 2-Polyprenylphenol. 2-Polyprenylphenol + CO2 <=> 4-Hydroxy-3-polyprenylbenzoate (R04985, EC 4.1.1.98). Catalysed by 4-hydroxy-3-polyprenylbenzoate decarboxylase: ABD05_10315; flavin prenyltransferase: ABD05_08115.
(4) 2-Polyprenylphenol => 2-Polyprenyl-6-hydroxyphenol. 2-Polyprenylphenol + NADPH + H+ + Oxygen <=> 2-Polyprenyl-6-hydroxyphenol + NADP+ + H2O (R08768, EC 1.14.13.240). Catalysed by 2-polyprenylphenol 6-hydroxylase: ABD05_08200.
(5) 2-Polyprenyl-6-hydroxyphenol => 2-Polyprenyl-6-methoxyphenol. 2-Polyprenyl-6-hydroxyphenol + S-Adenosyl-L-methionine <=> 2-Polyprenyl-6-methoxyphenol + S-Adenosyl-L-homocysteine (R08769, EC 2.1.1.222). Catalysed by 2-polyprenyl-6-hydroxyphenyl methylase / 3-demethylubiquinone-9 3-methyltransferase: ABD05_10800.
(6) 2-Polyprenyl-6-methoxyphenol => 2-Methoxy-6-all-trans-polyprenyl-1,4-benzoquinol. 2-Polyprenyl-6-methoxyphenol + Oxygen <=> 2-Methoxy-6-all-trans-polyprenyl-1,4-benzoquinol + H2O (R12658, EC 1.14.13.-). Catalysed by 2-octaprenyl-6-methoxyphenol hydroxylase: ABD05_09045.
(7) 2-Methoxy-6-all-trans-polyprenyl-1,4-benzoquinol => 5-Methoxy-2-methyl-3-(all-trans-polyprenyl)benzene-1,4-diol. S-Adenosyl-L-methionine + 2-Methoxy-6-all-trans-polyprenyl-1,4-benzoquinol <=> S-Adenosyl-L-homocysteine + 5-Methoxy-2-methyl-3-(all-trans-polyprenyl)benzene-1,4-diol (R09737, EC 2.1.1.201). Catalysed by demethylmenaquinone methyltransferase / 2-methoxy-6-polyprenyl-1,4-benzoquinol methylase: ABD05_03680.
(8) 5-Methoxy-2-methyl-3-(all-trans-polyprenyl)benzene-1,4-diol => 3-Demethylubiquinol. 5-Methoxy-2-methyl-3-(all-trans-polyprenyl)benzene-1,4-diol + Reduced acceptor + Oxygen <=> 3-Demethylubiquinol + Acceptor + H2O (R12067, EC 1.14.99.60). Catalysed by 3-demethoxyubiquinol 3-hydroxylase: ABD05_08340.
(9) 3-Demethylubiquinol => Ubiquinol. S-Adenosyl-L-methionine + 3-Demethylubiquinol <=> S-Adenosyl-L-homocysteine + Ubiquinol (R12657, EC 2.1.1.64). Catalysed by 2-polyprenyl-6-hydroxyphenyl methylase / 3-demethylubiquinone-9 3-methyltransferase: ABD05_10800.

[Further reactions]
Chorismate <=> Isochorismate (R01717, EC 5.4.4.2). Catalysed by isochorismate synthase: ABD05_14950.
Demethylmenaquinol => Menaquinol. Demethylmenaquinol + S-Adenosyl-L-methionine <=> Menaquinol + S-Adenosyl-L-homocysteine (R09736, EC 2.1.1.163). Catalysed by demethylmenaquinone methyltransferase / 2-methoxy-6-polyprenyl-1,4-benzoquinol methylase: ABD05_03680.
Phylloquinone => Phylloquinol. Phylloquinone + NADH + H+ <=> Phylloquinol + NAD+ (R03816, EC 1.6.5.2). Catalysed by NAD(P)H dehydrogenase (quinone): ABD05_17860; NAD(P)H dehydrogenase (quinone): ABD05_07190, ABD05_12535, ABD05_13085, ABD05_13525, ABD05_33030, ABD05_34245.
Links 2-Polyprenyl-3-methyl-6-methoxy-1,4-benzoquinone and 2-Polyprenyl-3-methyl-5-hydroxy-6-methoxy-1,4-benzoquinone. 2-Polyprenyl-3-methyl-6-methoxy-1,4-benzoquinone + Reduced acceptor + Oxygen <=> 2-Polyprenyl-3-methyl-5-hydroxy-6-methoxy-1,4-benzoquinone + Acceptor + H2O (R08775, EC 1.14.13.-). Catalysed by 3-demethoxyubiquinol 3-hydroxylase: ABD05_08340.
Menaquinone => Menaquinol. Menaquinone + H+ + NADH <=> Menaquinol + NAD+ (R02964, EC 1.6.5.2). Catalysed by NAD(P)H dehydrogenase (quinone): ABD05_17860; NAD(P)H dehydrogenase (quinone): ABD05_07190, ABD05_12535, ABD05_13085, ABD05_13525, ABD05_33030, ABD05_34245.
3-(4-Hydroxyphenyl)pyruvate => Homogentisate. 3-(4-Hydroxyphenyl)pyruvate + Oxygen <=> Homogentisate + CO2 (R02521, EC 1.13.11.27). Catalysed by 4-hydroxyphenylpyruvate dioxygenase: ABD05_07220, ABD05_28560.
2-Polyprenyl-6-methoxyphenol + Oxygen <=> 2-Polyprenyl-6-methoxy-1,4-benzoquinone + H2O (R08773, EC 1.14.13.-). Catalysed by 2-octaprenyl-6-methoxyphenol hydroxylase: ABD05_09045.
2-Polyprenyl-6-methoxy-1,4-benzoquinone + S-Adenosyl-L-methionine <=> 2-Polyprenyl-3-methyl-6-methoxy-1,4-benzoquinone + S-Adenosyl-L-homocysteine (R08774). Catalysed by demethylmenaquinone methyltransferase / 2-methoxy-6-polyprenyl-1,4-benzoquinol methylase: ABD05_03680.

[Modules complete in this genome]
Ubiquinone biosynthesis, prokaryotes, chorismate (+ polyprenyl-PP) => ubiquinol (M00117)
